Organism: Roseibium aggregatum. Proteins placed by automatic annotation (unreviewed entries).

Sub-pathway: L-seryl-tRNA(Sec) from L-serine and tRNA(Sec)
Step 1 of 1: serine--tRNA ligase (EC 6.1.1.11). Genes: serS (LAL4801_00624, A0A0M6Y021)
  tRNA(Ser) + L-serine + ATP = L-seryl-tRNA(Ser) + AMP + diphosphate + H(+) [RHEA:12292]
  tRNA(Sec) + L-serine + ATP = L-seryl-tRNA(Sec) + AMP + diphosphate + H(+) [RHEA:42580]

Pathway: selenocysteinyl-tRNA(Sec) biosynthesis (aminoacyl-trna biosynthesis) in Roseibium aggregatum.
